RETREG1: predicted functional interactions
Reactome functional interaction network. Organism: Homo sapiens.

RETREG1 has a predicted functional interaction (classifier score) with MAP1LC3B (0.91), MAP1LC3B2 (0.91).